IMP biosynthesis via salvage pathway in Candidatus Entotheonella factor

Class: Purine metabolism. Proteins placed by automatic annotation (unreviewed entries).

Sub-pathway: IMP from hypoxanthine
Step 1 of 1: hypoxanthine phosphoribosyltransferase (EC 2.4.2.8). Genes: ETSY1_12325 (W4LRX3)
  GMP + diphosphate = guanine + 5-phospho-alpha-D-ribose 1-diphosphate [RHEA:25424]
  IMP + diphosphate = hypoxanthine + 5-phospho-alpha-D-ribose 1-diphosphate [RHEA:17973]
